Monobactam biosynthesis - Citrobacter rodentium
KEGG pathway cro00261
Organism: Citrobacter rodentium (Prokaryotes > Bacteria > Enterobacteria > Citrobacter)
Genes are placed on KEGG's reference pathway by orthology. The organism may not use every step.
Class: Metabolism > Biosynthesis of other secondary metabolites

Reactions
L-Aspartate => 4-Phospho-L-aspartate. ATP + L-Aspartate <=> ADP + 4-Phospho-L-aspartate (R00480, EC 2.7.2.4). Catalysed by aspartate kinase: lysC (ROD_37261); bifunctional aspartokinase / homoserine dehydrogenase 1: thrA (ROD_00011); bifunctional aspartokinase / homoserine dehydrogenase 2: metL (ROD_38031).
Sulfate => Adenylyl sulfate. ATP + Sulfate <=> Diphosphate + Adenylyl sulfate (R00529, EC 2.7.7.4). Catalysed by sulfate adenylyltransferase subunit 1: cysN (ROD_30581); sulfate adenylyltransferase subunit 2: cysD (ROD_30571).
Pyruvate + L-Aspartate 4-semialdehyde => (2S,4S)-4-Hydroxy-2,3,4,5-tetrahydrodipicolinate. L-Aspartate 4-semialdehyde + Pyruvate <=> (2S,4S)-4-Hydroxy-2,3,4,5-tetrahydrodipicolinate + H2O (R10147, EC 4.3.3.7). Catalysed by 4-hydroxy-tetrahydrodipicolinate synthase: ROD_03521, dapA (ROD_15151), dapA (ROD_24271), ROD_25161.
(2S,4S)-4-Hydroxy-2,3,4,5-tetrahydrodipicolinate => 2,3,4,5-Tetrahydrodipicolinate. 2,3,4,5-Tetrahydrodipicolinate + NAD+ + H2O <=> (2S,4S)-4-Hydroxy-2,3,4,5-tetrahydrodipicolinate + NADH + H+ (R04198, EC 1.17.1.8). Catalysed by 4-hydroxy-tetrahydrodipicolinate reductase: dapB (ROD_00341).
(2S,4S)-4-Hydroxy-2,3,4,5-tetrahydrodipicolinate => 2,3,4,5-Tetrahydrodipicolinate. 2,3,4,5-Tetrahydrodipicolinate + NADP+ + H2O <=> (2S,4S)-4-Hydroxy-2,3,4,5-tetrahydrodipicolinate + NADPH + H+ (R04199, EC 1.17.1.8). Catalysed by 4-hydroxy-tetrahydrodipicolinate reductase: dapB.

Other genes on the map
asd (ROD_43921): aspartate-semialdehyde dehydrogenase [K00133; EC 1.2.1.11]
